Regulon: Cagra.4306s0004 targets
Species: Capsella grandiflora
Database: PlantRegMap
Method: promoter scan with the factor's binding motif, no further support

Genes with the motif in their promoter (247):
Cagra.1725s0043, Cagra.1013s0067, Cagra.0534s0035, Cagra.1225s0128, Cagra.0402s0014, Cagra.1036s0059, Cagra.0551s0068, Cagra.13406s0002, Cagra.4008s0001, Cagra.2306s0025, Cagra.15036s0042, Cagra.13895s0003, Cagra.0167s0005, Cagra.2235s0027, Cagra.1062s0028, Cagra.3745s0011, Cagra.6788s0008, Cagra.0753s0030, Cagra.2007s0037, Cagra.0684s0005, Cagra.9217s0021, Cagra.2675s0002, Cagra.5013s0009, Cagra.4395s0029, Cagra.0255s0027,
Cagra.0483s0001, Cagra.8563s0003, Cagra.2564s0017, Cagra.0133s0078, Cagra.0608s0001, Cagra.0430s0035, Cagra.0716s0038, Cagra.3678s0003, Cagra.0062s0014, Cagra.3373s0016, Cagra.0086s0043, Cagra.0104s0006, Cagra.0084s0084, Cagra.0690s0034, Cagra.14069s0001, Cagra.7053s0021, Cagra.2969s0002, Cagra.6400s0008, Cagra.6704s0005, Cagra.0799s0079, Cagra.3807s0040, Cagra.16438s0001, Cagra.2515s0065, Cagra.9781s0007, Cagra.0410s0013,
Cagra.2776s0012, Cagra.4395s0209, Cagra.7985s0002, Cagra.0569s0032, Cagra.0007s0017, Cagra.0026s0008, Cagra.2864s0002, Cagra.2761s0003, Cagra.3467s0018, Cagra.0084s0017, Cagra.1125s0016, Cagra.6049s0005, Cagra.1595s0004, Cagra.2692s0027, Cagra.4137s0031, Cagra.1961s0089, Cagra.3366s0020, Cagra.1725s0094, Cagra.2515s0064, Cagra.23907s0013, Cagra.0917s0044, Cagra.0926s0048, Cagra.2961s0017, Cagra.1595s0036, Cagra.0216s0029,
Cagra.1415s0009, Cagra.1671s0323, Cagra.0239s0030, Cagra.1670s0027, Cagra.1670s0028, Cagra.2524s0004, Cagra.0551s0029, Cagra.0534s0041, Cagra.0612s0046, Cagra.0484s0005, Cagra.2881s0001, Cagra.0605s0054, Cagra.1225s0108, Cagra.8632s0017, Cagra.3501s0138, Cagra.3501s0031, Cagra.7654s0007, Cagra.2381s0010, Cagra.0753s0002, Cagra.2564s0018, Cagra.0301s0055, Cagra.0612s0035, Cagra.0228s0037, Cagra.4399s0019, Cagra.2991s0033,
Cagra.3823s0011, Cagra.4031s0021, Cagra.3366s0015, Cagra.6345s0003, Cagra.5641s0035, Cagra.1110s0014, Cagra.2870s0002, Cagra.3364s0019, Cagra.1777s0039, Cagra.0334s0013, Cagra.9063s0002, Cagra.3527s0067, Cagra.1209s0007, Cagra.2507s0001, Cagra.1226s0100, Cagra.6152s0005, Cagra.2097s0016, Cagra.1613s0017, Cagra.10726s0013, Cagra.1131s0004, Cagra.3793s0008, Cagra.0498s0002, Cagra.1004s0008, Cagra.10519s0001, Cagra.3055s0012,
Cagra.6152s0004, Cagra.2238s0097, Cagra.5249s0021, Cagra.6400s0005, Cagra.21079s0004, Cagra.1194s0062, Cagra.2516s0016, Cagra.3501s0061, Cagra.0775s0002, Cagra.1655s0023, Cagra.8005s0024, Cagra.0712s0031, Cagra.1365s0051, Cagra.0884s0015, Cagra.6943s0026, Cagra.7242s0006, Cagra.2515s0052, Cagra.2524s0003, Cagra.5249s0022, Cagra.1080s0007, Cagra.2240s0054, Cagra.0001s0003, Cagra.5017s0010, Cagra.0807s0029, Cagra.2662s0013,
Cagra.6624s0037, Cagra.8632s0019, Cagra.0380s0017, Cagra.4909s0053, Cagra.10427s0018, Cagra.1696s0031, Cagra.12196s0003, Cagra.1671s0282, Cagra.0050s0022, Cagra.6845s0036, Cagra.1062s0027, Cagra.26390s0002, Cagra.0167s0001, Cagra.0906s0026, Cagra.12196s0002, Cagra.0026s0061, Cagra.3501s0113, Cagra.6942s0017, Cagra.0050s0016, Cagra.0053s0004, Cagra.0086s0064, Cagra.8466s0001, Cagra.1961s0079, Cagra.1561s0022, Cagra.0202s0048,
Cagra.15036s0039, Cagra.1150s0006, Cagra.22019s0001, Cagra.10260s0001, Cagra.5647s0056, Cagra.2519s0032, Cagra.6296s0002, Cagra.1981s0031, Cagra.3501s0068, Cagra.0086s0034, Cagra.3745s0010, Cagra.8320s0003, Cagra.0712s0020, Cagra.15507s0001, Cagra.2240s0053, Cagra.15150s0003, Cagra.2515s0053, Cagra.0389s0014, Cagra.0706s0002, Cagra.2179s0046, Cagra.1725s0034, Cagra.0568s0038, Cagra.7477s0003, Cagra.1429s0008, Cagra.4395s0211,
Cagra.9217s0016, Cagra.2337s0010, Cagra.0551s0067, Cagra.4091s0034, Cagra.1822s0050, Cagra.3706s0052, Cagra.0736s0016, Cagra.3807s0016, Cagra.10834s0001, Cagra.4091s0033, Cagra.1194s0035, Cagra.8195s0002, Cagra.0796s0006, Cagra.0757s0003, Cagra.0096s0049, Cagra.0427s0014, Cagra.1595s0037, Cagra.1365s0052, Cagra.3285s0011, Cagra.3976s0005, Cagra.7487s0003, Cagra.2848s0008, Cagra.2374s0017, Cagra.1696s0021, Cagra.0631s0003,
Cagra.6942s0025, Cagra.6197s0018, Cagra.0001s0002, Cagra.0334s0019, Cagra.7229s0001, Cagra.0796s0029, Cagra.3517s0039, Cagra.1613s0009, Cagra.1398s0024, Cagra.1707s0009, Cagra.2519s0033, Cagra.11472s0001, Cagra.6133s0031, Cagra.3517s0040, Cagra.3356s0091, Cagra.3744s0010, Cagra.0380s0068, Cagra.2240s0004, Cagra.1981s0032, Cagra.1671s0088, Cagra.4003s0044, Cagra.1797s0001
